# Phenylalanine, tyrosine and tryptophan biosynthesis - Phocoena sinus (vaquita)
KEGG pathway psiu00400
Organism: Phocoena sinus (vaquita) (Eukaryotes > Animals > Mammals > Artiodactyla)
Projected from a reference pathway through KEGG orthologs, so not all of it need apply to this organism.
Class: Metabolism > Amino acid metabolism

[Reactions]
Phenylpyruvate <=> L-Phenylalanine. L-Phenylalanine + 2-Oxoglutarate <=> Phenylpyruvate + L-Glutamate (R00694, EC 2.6.1.1, 2.6.1.5). Catalysed by tyrosine aminotransferase: TAT (116744268); aspartate aminotransferase, cytoplasmic: GOT1 (116741532), GOT1L1 (116746847); aspartate aminotransferase, mitochondrial: GOT2 (116744462).
3-(4-Hydroxyphenyl)pyruvate <=> L-Tyrosine. L-Tyrosine + 2-Oxoglutarate <=> 3-(4-Hydroxyphenyl)pyruvate + L-Glutamate (R00734, EC 2.6.1.1, 2.6.1.5). Catalysed by tyrosine aminotransferase: TAT; aspartate aminotransferase, cytoplasmic: GOT1, GOT1L1; aspartate aminotransferase, mitochondrial: GOT2.
L-Phenylalanine => Phenylpyruvate. L-Phenylalanine + H2O + Oxygen <=> Phenylpyruvate + Ammonia + Hydrogen peroxide (R00689, EC 1.4.3.2). Catalysed by L-amino-acid oxidase: IL4I1 (116744318), 116760484.
L-Phenylalanine => L-Tyrosine. Tetrahydrobiopterin + L-Phenylalanine + Oxygen <=> Dihydrobiopterin + L-Tyrosine + H2O (R01795, EC 1.14.16.1). Catalysed by phenylalanine-4-hydroxylase: PAH (116760617).
L-Tyrosine => 3-(4-Hydroxyphenyl)pyruvate. L-Tyrosine + H2O + Oxygen <=> 3-(4-Hydroxyphenyl)pyruvate + Ammonia + Hydrogen peroxide (R00729, EC 1.4.3.2). Catalysed by L-amino-acid oxidase: IL4I1, 116760484.
